Organism: Haloechinothrix alba. Proteins placed by automatic annotation (unreviewed entries).

Member: beta-ketoacyl-[acyl-carrier-protein] synthase III (EC 2.3.1.180). Genes: fabH (SAMN06265360_11340, A0A238Y1I2)
  malonyl-[ACP] + acetyl-CoA + H(+) = 3-oxobutanoyl-[ACP] + CO2 + CoA [RHEA:12080]
Member: beta-ketoacyl-[acyl-carrier-protein] synthase I (EC 2.3.1.41); beta-ketoacyl-[acyl-carrier-protein] synthase II (EC 2.3.1.179). Genes: SAMN06265360_106153 (A0A238WJ48)
  a fatty acyl-[ACP] + malonyl-[ACP] + H(+) = a 3-oxoacyl-[ACP] + holo-[ACP] + CO2 [RHEA:22836]
  (9Z)-hexadecenoyl-[ACP] + malonyl-[ACP] + H(+) = 3-oxo-(11Z)-octadecenoyl-[ACP] + holo-[ACP] + CO2 [RHEA:55040]
Other members. Genes: acpP (SAMN06265360_106154, A0A238WHA6), SAMN06265360_11798 (A0A238YWP8)

Pathway: fatty acid biosynthesis (lipid metabolism) in Haloechinothrix alba.
